Organism: Trichoderma atroviride IMI 206040. Proteins placed by automatic annotation (unreviewed entries).

Sub-pathway: myo-inositol from D-glucose 6-phosphate
Step 1 of 2: inositol-3-phosphate synthase (EC 5.5.1.4). Genes: TRIATDRAFT_299863 (G9NVZ0)
  D-glucose 6-phosphate = 1D-myo-inositol 3-phosphate [RHEA:10716]
Step 2 of 2: inositol-phosphate phosphatase (EC 3.1.3.25). Genes: TRIATDRAFT_298464 (G9NN44)
  a myo-inositol phosphate + H2O = myo-inositol + phosphate [RHEA:24056]

Pathway: myo-inositol biosynthesis (polyol metabolism) in Trichoderma atroviride IMI 206040.
